A KEGG organism pathway
Organism: Pseudomonas wadenswilerensis B21-022
Projected from a reference pathway through KEGG orthologs, so not all of it need apply to this organism.
Only part of this genome's gene assignments is listed here.

## Reactions
L-Glutamate <=> Ammonia + 2-Oxoglutarate. L-Glutamate + NADP+ + H2O <=> 2-Oxoglutarate + Ammonia + NADPH + H+ (R00248, EC 1.4.1.13, 1.4.1.4). Catalysed by glutamate dehydrogenase (NADP+): gdhA (LOY45_03520); glutamate synthase (NADPH) large chain: gltB (LOY45_01380).
L-Glutamine + 2-Oxoglutarate => L-Glutamate. 2 L-Glutamate + NADP+ <=> L-Glutamine + 2-Oxoglutarate + NADPH + H+ (R00114, EC 1.4.1.13). Catalysed by glutamate synthase (NADPH) large chain: gltB.
(S)-1-Pyrroline-5-carboxylate <=> L-Glutamate. (S)-1-Pyrroline-5-carboxylate + NAD+ + 2 H2O <=> L-Glutamate + NADH + H+ (R00707, EC 1.2.1.88). Catalysed by RHH-type transcriptional regulator, proline utilization regulon repressor / proline dehydrogenase / delta 1-pyrroline-5-carboxylate dehydrogenase: putA (LOY45_02150).
(S)-1-Pyrroline-5-carboxylate <=> L-Glutamate. (S)-1-Pyrroline-5-carboxylate + NADP+ + 2 H2O <=> L-Glutamate + NADPH + H+ (R00708, EC 1.2.1.88). Catalysed by RHH-type transcriptional regulator, proline utilization regulon repressor / proline dehydrogenase / delta 1-pyrroline-5-carboxylate dehydrogenase: putA.
L-Aspartate => Fumarate. L-Aspartate <=> Fumarate + Ammonia (R00490, EC 4.3.1.1). Catalysed by aspartate ammonia-lyase: aspA (LOY45_26445).

The pathway described above: Alanine, aspartate and glutamate metabolism - Pseudomonas wadenswilerensis B21-022
KEGG pathway pwd00250
Class: Metabolism > Amino acid metabolism
